EMBL GEMs Desulfuromonas thiophila DSM 8987: Membrane Lipid Metabolism
Organism: Desulfuromonas thiophila DSM 8987
31 reactions and 12 genes.
The model file names no subsystems; reactions are grouped by the subsystem or pathway that their identifiers have in BiGG, VMH, KEGG or MetaCyc, so a group may be only a fragment of its pathway.

1. Acyl-CoA dehydrogenase (butanoyl-CoA), EC 1.3.99.3
   Butanoyl-CoA + FAD <-> Crotonoyl-CoA + FADH2  (cytosol)
   Genes: WP_092077669.1

2. 3-hydroxyacyl-CoA dehydratase (3-hydroxybutanoyl-CoA), EC 4.2.1.55
   (S)-3-Hydroxybutanoyl-CoA <-> Crotonoyl-CoA + H2O  (cytosol)
   Genes: WP_092078317.1 or WP_092078549.1

3. Acyl-CoA dehydrogenase (hexanoyl-CoA), EC 1.3.99.3
   FAD + Hexanoyl-CoA (n-C6:0CoA) <-> FADH2 + Trans-Hex-2-enoyl-CoA  (cytosol)
   Genes: WP_092077669.1

4. 3-hydroxyacyl-CoA dehydratase (3-hydroxyhexanoyl-CoA), EC 4.2.1.74
   (S)-3-Hydroxyhexanoyl-CoA <-> H2O + Trans-Hex-2-enoyl-CoA  (cytosol)
   Genes: WP_092078317.1 or WP_092078549.1

5. 3-cis-2-trans-enoyl-CoA isomerase, EC 5.3.3.8
   Tetradecenoyl-CoA (n-C14:1CoA) <-> Trans-Tetradec-2-enoyl-CoA  (cytosol)
   Genes: WP_092076722.1 or WP_092078317.1 or WP_092078549.1

6. 3-hydroxyacyl-CoA dehydratase (3-hydroxytetradecanoyl-CoA), EC 4.2.1.74
   (S)-3-Hydroxytetradecanoyl-CoA <-> H2O + Trans-Tetradec-2-enoyl-CoA  (cytosol)
   Genes: WP_092078317.1 or WP_092078549.1

7. 3-cis-2-trans-enoyl-CoA isomerase, EC 5.3.3.8
   Hexadecenoyl-CoA (n-C16:1CoA) <-> Trans-Hexadec-2-enoyl-CoA  (cytosol)
   Genes: WP_092076722.1 or WP_092078317.1 or WP_092078549.1

8. 3-hydroxyacyl-CoA dehydratase (3-hydroxyhexadecanoyl-CoA), EC 4.2.1.74
   (S)-3-Hydroxyhexadecanoyl-CoA <-> H2O + Trans-Hexadec-2-enoyl-CoA  (cytosol)
   Genes: WP_092078317.1 or WP_092078549.1

9. 3-cis-2-trans-enoyl-CoA isomerase, EC 5.3.3.8
   Octadecenoyl-CoA (n-C18:1CoA) <-> Trans-Octadec-2-enoyl-CoA  (cytosol)
   Genes: WP_092076722.1 or WP_092078317.1 or WP_092078549.1

10. 3-hydroxyacyl-CoA dehydratase (3-hydroxyoctadecanoyl-CoA), EC 4.2.1.134
   (S)-3-Hydroxyoctadecanoyl-CoA <-> H2O + Trans-Octadec-2-enoyl-CoA  (cytosol)
   Genes: WP_092078317.1 or WP_092078549.1

11. 3-hydroxyacyl-CoA dehydratase (3-hydroxydecanoyl-CoA), EC 4.2.1.74
   (S)-3-Hydroxydecanoyl-CoA <-> Trans-Dec-2-enoyl-CoA + H2O  (cytosol)
   Genes: WP_092078317.1 or WP_092078549.1

12. 3-hydroxyacyl-CoA dehydrogenase (acetoacetyl-CoA), EC 1.1.1.35
   (S)-3-Hydroxybutanoyl-CoA + NAD+ -> Acetoacetyl-CoA + H+ + NADH  (cytosol)
   Genes: WP_092076722.1

13. Acetyl-CoA C-acetyltransferase, EC 2.3.1.9
   2 Acetyl-CoA <-> Acetoacetyl-CoA + CoA  (cytosol)

14. 3-hydroxyacyl-CoA dehydrogenase (3-oxohexanoyl-CoA), EC 1.1.1.35
   (S)-3-Hydroxyhexanoyl-CoA + NAD+ -> 3-Oxohexanoyl-CoA + H+ + NADH  (cytosol)
   Genes: WP_092076722.1

15. Acetyl-CoA C-acyltransferase (butanoyl-CoA) (r), EC 2.3.1.9
   Acetyl-CoA + Butanoyl-CoA <-> 3-Oxohexanoyl-CoA + CoA  (cytosol)

16. 3-hydroxyacyl-CoA dehydrogenase (3-oxodecanoyl-CoA), EC 1.1.1.35
   (S)-3-Hydroxydecanoyl-CoA + NAD+ -> 3-Oxodecanoyl-CoA + H+ + NADH  (cytosol)
   Genes: WP_092076722.1

17. Acetyl-CoA C-acyltransferase (octanoyl-CoA) (r), EC 2.3.1.9
   Acetyl-CoA + Octanoyl-CoA (n-C8:0CoA) <-> 3-Oxodecanoyl-CoA + CoA  (cytosol)

18. 3-hydroxyacyl-CoA dehydrogenase (3-oxododecanoyl-CoA), EC 1.1.1.35
   (S)-3-Hydroxydodecanoyl-CoA + NAD+ -> 3-Oxododecanoyl-CoA + H+ + NADH  (cytosol)
   Genes: WP_092076722.1

19. 3-hydroxyacyl-CoA dehydrogenase (3-oxotetradecanoyl-CoA), EC 1.1.1.35
   (S)-3-Hydroxytetradecanoyl-CoA + NAD+ -> 3-Oxotetradecanoyl-CoA + H+ + NADH  (cytosol)
   Genes: WP_092076722.1

20. 3-hydroxyacyl-CoA dehydrogenase (3-oxohexadecanoyl-CoA), EC 1.1.1.35
   (S)-3-Hydroxyhexadecanoyl-CoA + NAD+ -> 3-Oxohexadecanoyl-CoA + H+ + NADH  (cytosol)
   Genes: WP_092076722.1

21. Acetyl-CoA C-acyltransferase (tetradecanoyl-CoA) (r), EC 2.3.1.9
   Acetyl-CoA + Tetradecanoyl-CoA (n-C14:0CoA) <-> 3-Oxohexadecanoyl-CoA + CoA  (cytosol)

22. 3-hydroxyacyl-CoA dehydrogenase (3-oxooctadecanoyl-CoA), EC 1.1.1.35
   (S)-3-Hydroxyoctadecanoyl-CoA + NAD+ -> 3-Oxooctadecanoyl-CoA + H+ + NADH  (cytosol)
   Genes: WP_092076722.1

23. Acetyl-CoA acyltransferase (hexadecanoyl-CoA), (r)
   3-Oxooctadecanoyl-CoA + CoA <-> Acetyl-CoA + Palmitoyl-CoA (n-C16:0CoA)  (cytosol)

24. Acetyl-CoA carboxylase, EC 6.4.1.2
   Acetyl-CoA + ATP + Bicarbonate -> ADP + H+ + Malonyl-CoA + Phosphate  (cytosol)
   Genes: WP_092076164.1 and WP_092076277.1 and WP_092077323.1 and WP_092077326.1

25. Malonyl-CoA-ACP transacylase, EC 2.3.1.86
   Acyl carrier protein + Malonyl-CoA <-> CoA + Malonyl-[acyl-carrier protein]  (cytosol)
   Genes: WP_092077123.1

26. Beta-ketoacyl-ACP synthase, EC 2.3.1.86
   Acetyl-ACP + H+ + Malonyl-[acyl-carrier protein] -> Acyl carrier protein + Acetoacetyl-ACP + CO2  (cytosol)
   Genes: WP_092077119.1 or WP_092077125.1 or WP_092077765.1

27. Acetyl-CoA ACP transacylase, EC 2.3.1.86
   Acyl carrier protein + Acetyl-CoA <-> Acetyl-ACP + CoA  (cytosol)
   Genes: WP_092077119.1 or WP_092077125.1 or WP_092077765.1

28. Beta-ketoacyl-ACP synthase (2), EC 2.3.1.180
   Acetyl-CoA + H+ + Malonyl-[acyl-carrier protein] -> Acetoacetyl-ACP + CO2 + CoA  (cytosol)
   Genes: WP_092077119.1 or WP_092077125.1

29. Malonyl-ACP decarboxylase, EC 4.1.1.87
   H+ + Malonyl-[acyl-carrier protein] -> Acetyl-ACP + CO2  (cytosol)
   Genes: WP_092077119.1 or WP_092077125.1

30. 3-hydroxyacyl-CoA dehydrogenase (3-oxooctanoyl-CoA), EC 1.1.1.35
   3-Oxooctanoyl-CoA + H+ + NADH <-> (S)-3-Hydroxyoctanoyl-CoA + NAD+  (cytosol)

31. 3-hydroxyacyl-CoA dehydrogenase (3-oxooctanoyl-CoA), EC 1.1.1.35
   (S)-3-Hydroxyoctanoyl-CoA + NAD+ -> 3-Oxooctanoyl-CoA + H+ + NADH  (cytosol)
   Genes: WP_092076722.1